MapMan bin: Vesicle trafficking > post-Golgi trafficking > vesicle tethering > Golgin-mediated tethering > golgin (GC3/GC4)
Species: Cucumis sativus L.
Database: MapMan bin assignment (PLAZA 5.0)
Identifier: 22.3.4.10.5
Parent bin: Vesicle trafficking > post-Golgi trafficking > vesicle tethering > Golgin-mediated tethering

Genes assigned to this bin (1):
- CsaV3_6G000920
